# RNA biosynthesis > RNA polymerase II-dependent transcription > transcription elongation > TFIIs transcription elongation factor

Organism: Brassica oleracea
Source: MapMan bin assignment (PLAZA 5.0)

Genes assigned to this bin (2):
- BolC3t14919H
- BolC4t22486H

Identifier: 15.3.5.6
Parent bin: RNA biosynthesis > RNA polymerase II-dependent transcription > transcription elongation
